Organism: Xenorhabdus szentirmaii DSM 16338. Proteins placed by automatic annotation (unreviewed entries).

Sub-pathway: dUMP from dCTP (dUTP route)
Step 1 of 2: dCTP deaminase (EC 3.5.4.13). Genes: dcd (XSR1_280012, W1J0P8)
  dCTP + H2O + H(+) = dUTP + NH4(+) [RHEA:22680]
Step 2 of 2: dUTP diphosphatase (EC 3.6.1.23). Genes: dut (XSR1_40085, W1J2G4)
  dUTP + H2O = dUMP + diphosphate + H(+) [RHEA:10248]

Pathway: dUMP biosynthesis (pyrimidine metabolism) in Xenorhabdus szentirmaii DSM 16338.
